MapMan bin: Multi-process regulation > Programmed Cell Death (PCD) system > suppressor (BON)
Species: Marchantia polymorpha
Database: MapMan bin assignment (MapMan store resource 538)
Identifier: 27.2.4
Parent bin: Multi-process regulation > Programmed Cell Death (PCD) system

Genes assigned to this bin (1):
- mapoly0109s0037
